Clusters of the STRING functional association network
Organism: Trifolium pratense

Heme biosynthesis, and Protoporphyrinogen oxidase activity: L195_g042730, L195_g003720, L195_g000584, L195_g001825, L195_g011505
Magnesium chelatase activity, and Ubiquinone biosynthesis O-methyltransferase: L195_g034418, L195_g034417, L195_g015962, L195_g016105, L195_g020762, L195_g005962, L195_g006141, L195_g006287, L195_g008737, L195_g011136, L195_g012468, L195_g014022
CobN/Magnesium Chelatase, and Magnesium chelatase ChlI-like, catalytic domain: L195_g034418, L195_g034417, L195_g005962, L195_g011136, L195_g014022
ChlI/MoxR, AAA lid domain, and CobN/Magnesium Chelatase: L195_g015962, L195_g020762, L195_g006287, L195_g008737, L195_g012468
Heme oxidation, and Ferrochelatase: L195_g027561, L195_g030271, L195_g019255, ferritin-1, L195_g000381
Heme biosynthetic process: L195_g052369, L195_g028015, L195_g031262, L195_g031377, L195_g031520, L195_g034497, L195_g035737, L195_g018916, L195_g040433, L195_g044678, L195_g045365, L195_g045592, L195_g015669, L195_g016829, L195_g017891, L195_g020202, L195_g023314, L195_g024412, L195_g025465, L195_g001767, L195_g005621, L195_g008182, L195_g010776
Siroheme metabolic process, and Porphobilinogen synthase activity: L195_g052369, L195_g031262, L195_g031520, L195_g034497, L195_g035737, L195_g040433, L195_g044678, L195_g045365, L195_g045592, L195_g015669, L195_g016829, L195_g020202, L195_g001767
Porphobilinogen synthase activity, and Hydroxymethylbilane synthase activity: L195_g034497, L195_g035737, L195_g045592, L195_g015669, L195_g020202
Siroheme metabolic process, and Porphobilinogen deaminase, C-terminal: L195_g052369, L195_g031262, L195_g031520, L195_g040433, L195_g044678, L195_g001767
glutamyl-tRNA reductase activity, and Protein FLUORESCENT IN BLUE LIGHT: L195_g028015, L195_g031377, L195_g018916, L195_g017891, L195_g025465, L195_g005621
Mixed, incl. Chlorophyll catabolic process, and Protochlorophyllide reductase activity: L195_g051715, L195_g060037, L195_g027320, L195_g027880, L195_g028246, L195_g029282, L195_g030225, L195_g030494, L195_g033191, L195_g029272, L195_g033888, L195_g042112, L195_g044444, L195_g017026, L195_g023018, L195_g023094, L195_g023418, L195_g026150, L195_g026533, L195_g001887, L195_g002344, L195_g003595, L195_g005880, L195_g007090, L195_g011430
Mixed, incl. Chlorophyll catabolic process, and Protochlorophyllide reductase activity: L195_g051715, L195_g060037, L195_g027320, L195_g027880, L195_g028246, L195_g029282, L195_g030225, L195_g030494, L195_g033191, L195_g029272, L195_g033888, L195_g017026, L195_g023418, L195_g026150, L195_g026533, L195_g001887, L195_g002344, L195_g003595, L195_g007090, L195_g011430
Mixed, incl. Chlorophyllase, and Chlorophyll(ide) b reductase activity: L195_g051715, L195_g060037, L195_g027320, L195_g027880, L195_g028246, L195_g030225, L195_g033191, L195_g029272, L195_g033888, L195_g017026, L195_g023418, L195_g001887, L195_g002344, L195_g003595, L195_g007090
Chlorophyllase, and Chlorophyll(ide) b reductase activity: L195_g051715, L195_g027880, L195_g028246, L195_g030225, L195_g033191, L195_g033888, L195_g017026, L195_g023418, L195_g001887, L195_g003595
Chlorophyll(ide) b reductase activity, and Chlorophyllase: L195_g027880, L195_g030225, L195_g033888, L195_g017026, L195_g003595
Mixed, incl. Chlorophyll synthetase activity, and Protochlorophyllide reductase activity: L195_g060037, L195_g027320, L195_g029272, L195_g002344, L195_g007090
Staygreen protein, and Pheophorbide a oxygenase: L195_g029282, L195_g030494, L195_g026150, L195_g026533, L195_g011430
CobW-like, C-terminal domain superfamily, and Peptidase M24, methionine aminopeptidase: L195_g028302, L195_g017452, L195_g021098, L195_g005148, L195_g005920
ABC1 atypical kinase-like domain, and Ubiquinone metabolic process: L195_g050083, L195_g051124, L195_g062613, L195_g054922, L195_g055419, L195_g057160, L195_g031903, L195_g032160, L195_g035101, L195_g035301, L195_g037185, L195_g038109, L195_g038173, L195_g040006, L195_g040535, L195_g040617, L195_g041911, L195_g042751, L195_g043151, L195_g043243, L195_g043355, L195_g043858, L195_g015541, L195_g017162, L195_g017319, L195_g017795, L195_g019162, L195_g019777, L195_g020172, L195_g020347, L195_g020940, L195_g021018, L195_g021127, L195_g021641, L195_g022276, L195_g023074, L195_g024730, L195_g024872, L195_g026466, L195_g000367, L195_g002984, L195_g003221, L195_g003396, L195_g003618, L195_g003825, L195_g004664, L195_g004745, L195_g005644, L195_g006154, L195_g006529, L195_g007586, L195_g007669, L195_g008267, L195_g009545, L195_g009589, L195_g009701, L195_g010448, L195_g010722, L195_g012435, ABC2-2
ABC1 atypical kinase-like domain, and Ubiquinone metabolic process: L195_g050083, L195_g051124, L195_g062613, L195_g054922, L195_g057160, L195_g031903, L195_g032160, L195_g035101, L195_g035301, L195_g037185, L195_g038109, L195_g038173, L195_g040006, L195_g040535, L195_g040617, L195_g041911, L195_g042751, L195_g043151, L195_g043243, L195_g043355, L195_g043858, L195_g015541, L195_g017162, L195_g017319, L195_g017795, L195_g019162, L195_g019777, L195_g020172, L195_g020347, L195_g020940, L195_g021018, L195_g021127, L195_g021641, L195_g022276, L195_g023074, L195_g024730, L195_g024872, L195_g002984, L195_g003221, L195_g003396, L195_g003618, L195_g004664, L195_g004745, L195_g006154, L195_g007586, L195_g007669, L195_g008267, L195_g009545, L195_g009589, L195_g009701, L195_g010448, L195_g010722, L195_g012435, ABC2-2
Ubiquinone metabolic process, and SAM-binding methyltransferase MPBQ/MBSQ: L195_g051124, L195_g062613, L195_g054922, L195_g057160, L195_g032160, L195_g035101, L195_g035301, L195_g037185, L195_g038109, L195_g040006, L195_g041911, L195_g042751, L195_g043151, L195_g043243, L195_g043355, L195_g043858, L195_g015541, L195_g017162, L195_g017319, L195_g019162, L195_g020172, L195_g021018, L195_g022276, L195_g023074, L195_g007586, L195_g007669, L195_g009545, L195_g009589, L195_g010722, L195_g012435
Ubiquinone metabolic process: L195_g051124, L195_g054922, L195_g057160, L195_g035301, L195_g037185, L195_g038109, L195_g040006, L195_g043151, L195_g043243, L195_g043355, L195_g043858, L195_g017162, L195_g017319, L195_g020172, L195_g022276, L195_g007586, L195_g009545, L195_g010722
Mixed, incl. Extrinsic component of mitochondrial inner membrane, and UbiA prenyltransferase conserved site: L195_g051124, L195_g054922, L195_g057160, L195_g035301, L195_g040006, L195_g043243, L195_g043858, L195_g017162, L195_g020172, L195_g022276, L195_g007586, L195_g010722
Quinone cofactor methyltransferase activity, and UbiA prenyltransferase conserved site: L195_g054922, L195_g040006, L195_g043243, L195_g043858, L195_g020172, L195_g022276, L195_g007586
SAM-binding methyltransferase MPBQ/MBSQ, and Cell cycle and apoptosis regulator protein: L195_g062613, L195_g035101, L195_g019162, L195_g021018, L195_g009589, L195_g012435
ABC1 atypical kinase-like domain: L195_g050083, L195_g031903, L195_g038173, L195_g040535, L195_g040617, L195_g017795, L195_g019777, L195_g020347, L195_g020940, L195_g021641, L195_g024730, L195_g024872, L195_g003221, L195_g003618, L195_g004664, L195_g004745, L195_g006154, L195_g008267, L195_g009701, L195_g010448, ABC2-2
ABC1 atypical kinase-like domain: L195_g050083, L195_g038173, L195_g040617, L195_g017795, L195_g019777, L195_g020347, L195_g020940, L195_g021641, L195_g024730, L195_g003221, L195_g004664, L195_g006154, L195_g008267, L195_g009701, L195_g010448
ABC1 atypical kinase-like domain: L195_g050083, L195_g038173, L195_g040617, L195_g017795, L195_g020347, L195_g021641, L195_g024730, L195_g003221, L195_g008267, L195_g010448
ADCK2-like dom, and ABC1 atypical kinase-like domain: L195_g040617, L195_g020347, L195_g024730, L195_g003221, L195_g008267
Regulation of response to reactive oxygen species, and ADCK2-like dom: L195_g019777, L195_g020940, L195_g004664, L195_g006154, L195_g009701
Putative cyclase, and Ubiquinone binding: L195_g055419, L195_g026466, L195_g000367, L195_g005644, L195_g006529
Mixed, incl. Regulation of cyclase activity, and ABC1 atypical kinase-like domain: L195_g034544, L195_g015495, L195_g019729, L195_g007159, L195_g007988
Very-long-chain 3-ketoacyl-CoA synthase, and Very long-chain fatty acid biosynthetic process: L195_g048435, L195_g049449, L195_g051106, L195_g059914, L195_g051777, L195_g052427, L195_g060875, L195_g053645, L195_g028030, L195_g029490, L195_g029667, L195_g029675, L195_g031941, L195_g032529, L195_g032552, L195_g032693, L195_g035501, L195_g035898, L195_g036162, L195_g036373, L195_g037236, L195_g037294, L195_g038855, L195_g040210, L195_g041101, L195_g042341, L195_g042539, L195_g043098, L195_g043604, L195_g044614, L195_g045286, L195_g045685, L195_g046567, L195_g015915, L195_g017166, L195_g019991, L195_g020409, L195_g020878, L195_g021423, L195_g022942, L195_g023342, L195_g024639, L195_g021318, L195_g025254, L195_g025492, L195_g025681, L195_g025754, L195_g025767, L195_g025888, L195_g026514, L195_g001616, L195_g003629, L195_g008563, L195_g009177, L195_g010572
Very-long-chain 3-ketoacyl-CoA synthase, and Very long-chain fatty acid biosynthetic process: L195_g048435, L195_g049449, L195_g059914, L195_g052427, L195_g060875, L195_g053645, L195_g028030, L195_g029667, L195_g029675, L195_g031941, L195_g032529, L195_g032552, L195_g032693, L195_g035501, L195_g036162, L195_g036373, L195_g037236, L195_g037294, L195_g038855, L195_g040210, L195_g041101, L195_g042341, L195_g042539, L195_g043098, L195_g043604, L195_g044614, L195_g045286, L195_g045685, L195_g046567, L195_g015915, L195_g017166, L195_g019991, L195_g020409, L195_g021423, L195_g022942, L195_g023342, L195_g024639, L195_g021318, L195_g025254, L195_g025492, L195_g025681, L195_g025754, L195_g025767, L195_g025888, L195_g026514, L195_g001616, L195_g003629, L195_g008563, L195_g009177, L195_g010572
Very-long-chain 3-ketoacyl-CoA synthase, and Very long-chain fatty acid biosynthetic process: L195_g048435, L195_g049449, L195_g059914, L195_g052427, L195_g060875, L195_g053645, L195_g028030, L195_g029667, L195_g029675, L195_g031941, L195_g032529, L195_g032552, L195_g032693, L195_g036162, L195_g036373, L195_g037236, L195_g037294, L195_g038855, L195_g040210, L195_g041101, L195_g042341, L195_g042539, L195_g043098, L195_g043604, L195_g044614, L195_g045286, L195_g045685, L195_g046567, L195_g015915, L195_g017166, L195_g019991, L195_g020409, L195_g021423, L195_g022942, L195_g023342, L195_g024639, L195_g021318, L195_g025492, L195_g025681, L195_g025754, L195_g025767, L195_g025888, L195_g001616, L195_g003629, L195_g008563
Fatty acid elongase activity, and Very long-chain fatty acid biosynthetic process: L195_g048435, L195_g053645, L195_g028030, L195_g031941, L195_g032693, L195_g037236, L195_g037294, L195_g038855, L195_g042341, L195_g043604, L195_g044614, L195_g046567, L195_g015915, L195_g017166, L195_g019991, L195_g020409, L195_g021423, L195_g022942, L195_g024639, L195_g021318, L195_g025492, L195_g025681, L195_g025754, L195_g025767, L195_g025888, L195_g001616, L195_g003629, L195_g008563
Fatty acid elongase activity, and Very long-chain fatty acid biosynthetic process: L195_g048435, L195_g031941, L195_g032693, L195_g037236, L195_g037294, L195_g038855, L195_g042341, L195_g043604, L195_g017166, L195_g020409, L195_g021423, L195_g024639, L195_g021318, L195_g025767, L195_g003629
Fatty acid elongase activity, and Beta-ketoacyl-[acyl-carrier-protein] synthase III, C-terminal: L195_g032693, L195_g037294, L195_g038855, L195_g042341, L195_g017166, L195_g020409, L195_g021423, L195_g021318, L195_g025767, L195_g003629
Mixed, incl. Fatty acid elongase complex, and 3-hydroxyacyl-CoA dehydratase activity: L195_g038855, L195_g042341, L195_g017166, L195_g021423, L195_g003629
Mixed, incl. Linoleic acid (LA) metabolism, and 1-18:1-2-16:2-monogalactosyldiacylglycerol synthase activity: L195_g053645, L195_g028030, L195_g044614, L195_g046567, L195_g015915, L195_g022942, L195_g025492, L195_g025754, L195_g025888, L195_g001616, L195_g008563
